KBase model GCF_000496595.1: Pentose phosphate pathway
Organism: Candidatus Liberibacter americanus str. Sao Paulo
7 reactions and 7 genes.
The model file names no subsystems; reactions are grouped by the subsystem or pathway that their identifiers have in BiGG, VMH, KEGG or MetaCyc, so a group may be only a fragment of its pathway.

1. Sedoheptulose-7-phosphate:D-glyceraldehyde-3-phosphate glycolaldehyde transferase, EC 2.2.1.1
   Glyceraldehyde3-phosphate + Sedoheptulose7-phosphate <-> ribose-5-phosphate + D-Xylulose5-phosphate  (cytosol)
   Genes: LAM_RS00110

2. D-ribose-5-phosphate aldose-ketose-isomerase, EC 5.3.1.6
   ribose-5-phosphate <-> D-Ribulose5-phosphate  (cytosol)
   Genes: LAM_RS03725

3. D-Ribulose-5-phosphate 3-epimerase, EC 5.1.3.1
   D-Ribulose5-phosphate <-> D-Xylulose5-phosphate  (cytosol)
   Genes: LAM_RS03890

4. ATP:D-ribose-5-phosphate diphosphotransferase, EC 2.7.6.1
   ATP + ribose-5-phosphate <-> AMP + H+ + PRPP  (cytosol)
   Genes: LAM_RS00165

5. beta-D-Glucose-6-phosphate:NADP+ 1-oxoreductase, EC 1.1.1.49
   NADP + beta-D-Glucose 6-phosphate <-> NADPH + H+ + 6-phospho-D-glucono-1-5-lactone  (cytosol)
   Genes: LAM_RS01990

6. 6-Phospho-D-glucono-1,5-lactone lactonohydrolase, EC 3.1.1.31
   H2O + 6-phospho-D-glucono-1-5-lactone -> H+ + 6-Phospho-D-gluconate  (cytosol)
   Genes: LAM_RS01985

7. 6-Phospho-D-gluconate:NADP+ 2-oxidoreductase (decarboxylating), EC 1.1.1.351, 1.1.1.44
   NADP + 6-Phospho-D-gluconate -> NADPH + CO2 + D-Ribulose5-phosphate  (cytosol)
   Genes: LAM_RS01160